PIWIL4: predicted functional interactions
Reactome functional interaction network. Organism: Homo sapiens.

PIWIL4 has a predicted functional interaction (classifier score) with AGO2 (0.91), DICER1 (0.93), PIWIL3 (0.90).